# Lipid metabolism > fatty acid metabolism > fatty acid degradation > auxiliary degradation activities > dienoyl-CoA reductase

Organism: Chenopodium quinoa
Source: MapMan bin assignment (MapMan store resource 546)

Genes assigned to this bin (1):
- aur62032089-ra

Identifier: 5.1.9.5.3
Parent bin: Lipid metabolism > fatty acid metabolism > fatty acid degradation > auxiliary degradation activities
